Organism: Xylaria flabelliformis. Proteins placed by automatic annotation (unreviewed entries).

Sub-pathway: UDP-alpha-D-glucuronate from UDP-alpha-D-glucose
Step 1 of 1: UDP-glucose 6-dehydrogenase (EC 1.1.1.22). Genes: FHL15_005522 (A0A553I018)
  UDP-alpha-D-glucose + 2 NAD(+) + H2O = UDP-alpha-D-glucuronate + 2 NADH + 3 H(+) [RHEA:23596]

Pathway: UDP-alpha-D-glucuronate biosynthesis (nucleotide-sugar biosynthesis) in Xylaria flabelliformis.
